Fatty acids biosynthesis in Acidiplasma sp.

Genome GCF_031201125.1 (Thermoplasmatota); 5 of 15 orthologous groups present.

- FabG, 3-oxoacyl-[acyl-carrier-protein] reductase (COG1028; EC 1.1.1.100): RE470_RS00060 (WP_048101124.1, 253 aa), RE470_RS00505 (WP_048101195.1, 303 aa), RE470_RS01460 (WP_048102318.1, 264 aa), RE470_RS01965 (WP_048102405.1, 257 aa), RE470_RS04745 (WP_048102164.1, 255 aa), RE470_RS07520 (WP_048101558.1, 229 aa), RE470_RS08080 (WP_048101471.1, 234 aa), RE470_RS08675 (WP_052656670.1, 261 aa), RE470_RS08770 (WP_048101068.1, 261 aa), RE470_RS08930 (WP_048101094.1, 238 aa)
- PaaJ, Acetyl-CoA acetyltransferase (COG0183; EC 2.3.1.9): RE470_RS00555 (WP_048101202.1, 386 aa), RE470_RS01735 (WP_048102360.1, 419 aa), RE470_RS03345 (WP_048100970.1, 391 aa), RE470_RS04865 (WP_231563433.1, 387 aa), RE470_RS08335 (WP_048101431.1, 388 aa), RE470_RS08920 (WP_048101092.1, 382 aa)
- FadB, 3-hydroxyacyl-CoA dehydrogenase (COG1250; EC 1.1.1.35): RE470_RS00560 (WP_048101204.1, 588 aa), RE470_RS02085 (WP_048102549.1, 316 aa), RE470_RS03355 (WP_048100972.1, 642 aa), RE470_RS08340 (WP_048101430.1, 275 aa)
- CaiD, Enoyl-CoA hydratase/carnithine racemase (COG1024; EC 4.2.1.17;EC 4.2.1.149): RE470_RS00135 (WP_048101134.1, 245 aa), RE470_RS00560 (WP_048101204.1, 588 aa), RE470_RS00575 (WP_048101207.1, 253 aa), RE470_RS03355 (WP_048100972.1, 642 aa), RE470_RS04200 (WP_048100818.1, 258 aa), RE470_RS08345 (WP_052656731.1, 238 aa)
- CaiA, Acyl-CoA dehydrogenase (COG1960; EC 1.3.99.-): RE470_RS00565 (WP_048101205.1, 376 aa), RE470_RS00670 (WP_048101224.1, 392 aa), RE470_RS01420 (WP_048102306.1, 549 aa), RE470_RS01730 (WP_048102359.1, 374 aa), RE470_RS03095 (WP_048100927.1, 380 aa), RE470_RS03335 (WP_048100968.1, 314 aa), RE470_RS03340 (WP_048100969.1, 357 aa), RE470_RS04725 (WP_048101906.1, 386 aa)
Not found in this genome: AccA (COG0825), AccB (COG0511), AccC (COG0439), AccD (COG0777), FabD (COG0331), FabH (COG0332), FabA (COG0764), FabI (COG0623), FabB (COG0304), AcpP (COG0236)
